A KEGG organism pathway
Organism: Nissabacter sp. SGAir0207 (Prokaryotes > Bacteria > Enterobacteria > Nissabacter)
Derived from the reference map by orthology, which does not show that the pathway is active here.

## Genes
C1N62_16595: undecaprenyl-phosphate alpha-N-acetylglucosaminyl 1-phosphate transferase [K02851; EC 2.7.8.33, 2.7.8.35]
C1N62_16545: lipopolysaccharide N-acetylmannosaminouronosyltransferase [K02852; EC 2.4.1.180]
C1N62_16555: TDP-N-acetylfucosamine:lipid II N-acetylfucosaminyltransferase [K12582; EC 2.4.1.325]
C1N62_16955: serine O-acetyltransferase [K00640; EC 2.3.1.30]

The pathway described above: Exopolysaccharide biosynthesis - Nissabacter sp. SGAir0207
KEGG pathway nig00543
Class: Metabolism > Glycan biosynthesis and metabolism

Extracellular polysaccharides or exopolysaccharides (EPS) are diverse macromolecules synthesized by microorganisms and secreted into the surrounding environment. Major parts of biofilms for bacterial communities are formed by exopolysaccharides, such as colonic acid, alginate, Psl polysaccharide, poly-N-acetyl-glucosamine and vibrio polysaccharide. Other examples of EPSs include amylovoran and stewartan in plant-pathogenic bacteria, as well as industrially used xanthan.
